D-ribose degradation in Melghirimyces algeriensis

Class: Carbohydrate metabolism. Proteins placed by automatic annotation (unreviewed entries).

Sub-pathway: D-ribose 5-phosphate from beta-D-ribopyranose
Step 1 of 2: D-ribose pyranase (EC 5.4.99.62). Genes: rbsD (SAMN06264849_11230, A0A521F1H7)
  beta-D-ribopyranose = beta-D-ribofuranose [RHEA:25432]
Step 2 of 2: ribokinase (EC 2.7.1.15). Genes: rbsK (SAMN06264849_11231, A0A521F1G4)
  D-ribose + ATP = D-ribose 5-phosphate + ADP + H(+) [RHEA:13697]
